Organism: Capsicum annuum
Source: MapMan bin assignment (PLAZA 5.0)

Subunit (5):
CAN.G1156.47, CAN.G1156.48, CAN.G319.11, CAN.G319.12, CAN.G46.33

Subunit beta (1):
CAN.G270.1

MapMan bin: Amino acid metabolism > degradation > branched-chain amino acid > branched-chain alpha-keto acid dehydrogenase complex > E1 2-oxoisovalerate dehydrogenase subcomplex
Identifier: 4.2.7.2.1
Parent bin: Amino acid metabolism > degradation > branched-chain amino acid > branched-chain alpha-keto acid dehydrogenase complex
Child terms with annotated genes: Amino acid metabolism > degradation > branched-chain amino acid > branched-chain alpha-keto acid dehydrogenase complex > E1 2-oxoisovalerate dehydrogenase subcomplex > subunit alpha (5); Amino acid metabolism > degradation > branched-chain amino acid > branched-chain alpha-keto acid dehydrogenase complex > E1 2-oxoisovalerate dehydrogenase subcomplex > subunit beta (1)
